Tetrahydrofolate interconversion in Carnobacterium iners

Class: One-carbon metabolism. Proteins placed by automatic annotation (unreviewed entries).

Member: glycine hydroxymethyltransferase (EC 2.1.2.1). Genes: glyA (SAMN04488700_0879, A0A1X7MTX2), glyA (SAMN04488700_1451, A0A1X7N634)
  (6R)-5,10-methylene-5,6,7,8-tetrahydrofolate + glycine + H2O = (6S)-5,6,7,8-tetrahydrofolate + L-serine [RHEA:15481]
Member: formate--tetrahydrofolate ligase (EC 6.3.4.3). Genes: fhs (SAMN04488700_1126, A0A1X7MYR3)
  (6S)-5,6,7,8-tetrahydrofolate + formate + ATP = (6R)-10-formyltetrahydrofolate + ADP + phosphate [RHEA:20221]
Member: methenyltetrahydrofolate cyclohydrolase (EC 3.5.4.9); methylenetetrahydrofolate dehydrogenase (NADP(+)) (EC 1.5.1.5). Genes: folD (SAMN04488700_2387, A0A1X7NS43)
  (6R)-5,10-methenyltetrahydrofolate + H2O = (6R)-10-formyltetrahydrofolate + H(+) [RHEA:23700]
  (6R)-5,10-methylene-5,6,7,8-tetrahydrofolate + NADP(+) = (6R)-5,10-methenyltetrahydrofolate + NADPH [RHEA:22812]
